CDP-diacylglycerol biosynthesis in Brucella canis ATCC 23365

Class: Phospholipid metabolism. Proteins placed by automatic annotation (unreviewed entries).

Sub-pathway: CDP-diacylglycerol from sn-glycerol 3-phosphate
Step 3 of 3: phosphatidate cytidylyltransferase (EC 2.7.7.41). Genes: cdsA (BCAN_A1175, A9M5G9)
  a 1,2-diacyl-sn-glycero-3-phosphate + CTP + H(+) = a CDP-1,2-diacyl-sn-glycerol + diphosphate [RHEA:16229]
